EMBL GEMs Propionicicella superfundia DSM 22317: Transport
Organism: Propionicicella superfundia DSM 22317
79 reactions and 76 genes.
The model file names no subsystems; reactions are grouped by the subsystem or pathway that their identifiers have in BiGG, VMH, KEGG or MetaCyc, so a group may be only a fragment of its pathway.

1. 2 Phosphoglycolate transport inout via proton symport
   H+ [extracellular space] + 2-Phosphoglycolate [extracellular space] <-> 2-Phosphoglycolate [cytosol] + H+ [cytosol]

2. 5 Methylthio D ribose transport inout via proton symport
   5-Methylthio-D-ribose [extracellular space] + H+ [extracellular space] <-> 5-Methylthio-D-ribose [cytosol] + H+ [cytosol]

3. L arabinitol transport via passive diffusion
   L Arabinitol [extracellular space] <-> L Arabinitol [cytosol]

4. ACYSBMNt
   Acetyl-cystine-bimane [cytosol] <-> Acetyl-cystine-bimane [extracellular space]

5. Adenosine transport in via proton symport
   Adenosine [extracellular space] + H+ [extracellular space] -> Adenosine [cytosol] + H+ [cytosol]
   Genes: WP_028708181.1

6. L-arabinose transport via proton symport
   L-Arabinose [extracellular space] + H+ [extracellular space] <-> L-Arabinose [cytosol] + H+ [cytosol]
   Genes: WP_084635297.1 or WP_084635347.1

7. L aspartate reversible transport via proton symport
   L-Aspartate [extracellular space] + H+ [extracellular space] <-> L-Aspartate [cytosol] + H+ [cytosol]
   Genes: WP_028708785.1

8. Beta Alanine transport in via proton symport
   Beta-Alanine [extracellular space] + H+ [extracellular space] -> Beta-Alanine [cytosol] + H+ [cytosol]
   Genes: WP_028708004.1

9. BMNt
   Bimane [cytosol] <-> Bimane [extracellular space]

10. Calcium efflux  via ABC system, EC 3.6.3, 3.6.3.8
   ATP [cytosol] + Calcium [cytosol] + H2O [cytosol] -> ADP [cytosol] + H+ [cytosol] + Phosphate [cytosol] + Calcium [extracellular space]
   Genes: WP_051208315.1

11. Cadmium transport out via ABC system, EC 3.6.3.46
   ATP [cytosol] + Cadmium [cytosol] + H2O [cytosol] -> ADP [cytosol] + H+ [cytosol] + Phosphate [cytosol] + Cadmium [extracellular space]
   Genes: WP_026936348.1 or WP_084635162.1

12. Cadminum transport out via antiport
   Cadmium [cytosol] + H+ [extracellular space] + Potassium [extracellular space] -> H+ [cytosol] + Potassium [cytosol] + Cadmium [extracellular space]
   Genes: WP_051208303.1

13. Oligo-cellulose (6) transport via ABC system
   ATP [cytosol] + H2O [cytosol] + Cellulose (n=6 repeating units) [extracellular space] -> ADP [cytosol] + H+ [cytosol] + Phosphate [cytosol] + Cellulose (n=6 repeating units) [cytosol]

14. Choline transport via ABC system
   ATP [cytosol] + H2O [cytosol] + Choline [extracellular space] -> ADP [cytosol] + Choline [cytosol] + H+ [cytosol] + Phosphate [cytosol]
   Genes: WP_028709224.1 and WP_028709225.1 and WP_084635246.1 and WP_084635247.1

15. L-carnitine transport via ABC system
   ATP [cytosol] + H2O [cytosol] + L-Carnitine [extracellular space] -> ADP [cytosol] + L-Carnitine [cytosol] + H+ [cytosol] + Phosphate [cytosol]
   Genes: WP_028709224.1 and WP_028709225.1 and WP_084635246.1 and WP_084635247.1

16. Cytosine transport in via proton symport
   Cytosine [extracellular space] + H+ [extracellular space] -> Cytosine [cytosol] + H+ [cytosol]
   Genes: WP_028708181.1 or WP_028709711.1

17. D-alanine transport via proton symport
   D-Alanine [extracellular space] + H+ [extracellular space] <-> D-Alanine [cytosol] + H+ [cytosol]
   Genes: WP_084635286.1

18. Dihydroxyacetone transport via facilitated diffusion
   Dihydroxyacetone [extracellular space] <-> Dihydroxyacetone [cytosol]

19. D-serine transport via proton symport
   H+ [extracellular space] + D-Serine [extracellular space] <-> H+ [cytosol] + D-Serine [cytosol]
   Genes: WP_084635286.1

20. Iron (II) transport via ABC system
   ATP [cytosol] + H2O [cytosol] + Fe2+ [extracellular space] -> ADP [cytosol] + Fe2+ [cytosol] + H+ [cytosol] + Phosphate [cytosol]
   Genes: WP_028708316.1 or WP_028709533.1 or (WP_051208384.1 and WP_051208714.1)

21. Iron (III) transport via ABC system, EC 3.6.3.30
   ATP [cytosol] + H2O [cytosol] + Fe3+ [extracellular space] -> ADP [cytosol] + Fe3+ [cytosol] + H+ [cytosol] + Phosphate [cytosol]
   Genes: WP_051208384.1 and WP_051208714.1

22. Ferric iron uptake, plasma membrane
   Fe3+ [extracellular space] -> Fe3+ [cytosol]
   Genes: WP_028709575.1 and WP_051208832.1 and WP_084635324.1

23. Folate transport via proton simport
   H+ [extracellular space] + Folate [extracellular space] <-> H+ [cytosol] + Folate [cytosol]

24. D-fructose transport via PEP:Pyr PTS
   Phosphoenolpyruvate [cytosol] + D-Fructose [extracellular space] -> D-Fructose 1-phosphate [cytosol] + Pyruvate [cytosol]
   Genes: WP_028709382.1 and WP_051208990.1

25. Fumarate reversible transport via symport
   Fumarate [extracellular space] + H+ [extracellular space] <-> Fumarate [cytosol] + H+ [cytosol]
   Genes: WP_028708785.1

26. D galactose transport in via proton symport
   D-Galactose [extracellular space] + H+ [extracellular space] -> D-Galactose [cytosol] + H+ [cytosol]
   Genes: WP_051208961.1 or WP_084635297.1

27. Galactitol transport via PEP:Pyr PTS
   Phosphoenolpyruvate [cytosol] + Galactitol [extracellular space] -> Galactitol 1-phosphate [cytosol] + Pyruvate [cytosol]

28. D gluconate transport via proton symport
   H+ [extracellular space] + D Gluconate [extracellular space] -> H+ [cytosol] + D Gluconate [cytosol]

29. D-glucuronate transport via proton symport, reversible
   D-Glucuronate [extracellular space] + H+ [extracellular space] <-> D-Glucuronate [cytosol] + H+ [cytosol]

30. L-glutamine transport via ABC system, EC 3.6.3.21
   ATP [cytosol] + H2O [cytosol] + L-Glutamine [extracellular space] -> ADP [cytosol] + L-Glutamine [cytosol] + H+ [cytosol] + Phosphate [cytosol]
   Genes: (WP_028707993.1 and WP_028707994.1 and WP_028707995.1) or (WP_028707769.1 and WP_028709472.1 and WP_036921004.1 and WP_084634657.1)

31. L-glutamate transport via ABC system, EC 3.6.3.21
   ATP [cytosol] + H2O [cytosol] + L-Glutamate [extracellular space] -> ADP [cytosol] + L-Glutamate [cytosol] + H+ [cytosol] + Phosphate [cytosol]
   Genes: WP_051208827.1 and WP_084635336.1

32. L glutamate transport via proton symport  reversible
   L-Glutamate [extracellular space] + H+ [extracellular space] <-> L-Glutamate [cytosol] + H+ [cytosol]
   Genes: WP_028708785.1

33. Glucan transport via ATP transporter
   ATP [cytosol] + H2O [cytosol] + Beta-1,3/1,4-glucan (Barley, n=6, Glc beta1->3,4 Glc) [extracellular space] -> ADP [cytosol] + H+ [cytosol] + Phosphate [cytosol] + Beta-1,3/1,4-glucan (Barley, n=6, Glc beta1->3,4 Glc) [cytosol]

34. Glucan transport via ATP transporter
   ATP [cytosol] + H2O [cytosol] + Beta-1,3/1,4-glucan (Barley, n=4, Glc beta1->3,4 Glc) [extracellular space] -> ADP [cytosol] + H+ [cytosol] + Phosphate [cytosol] + Beta-1,3/1,4-glucan (Barley, n=4, Glc beta1->3,4 Glc) [cytosol]

35. Na+/glutamate symport
   L-Glutamate [extracellular space] + Sodium [extracellular space] -> L-Glutamate [cytosol] + Sodium [cytosol]
   Genes: WP_028708785.1

36. Glycine betaine transport via ABC system
   ATP [cytosol] + H2O [cytosol] + Glycine betaine [extracellular space] -> ADP [cytosol] + Glycine betaine [cytosol] + H+ [cytosol] + Phosphate [cytosol]
   Genes: WP_028709224.1 and WP_028709225.1 and WP_084635246.1 and WP_084635247.1

37. Glycine betaine transport via proton symport, reversible
   Glycine betaine [extracellular space] + H+ [extracellular space] <-> Glycine betaine [cytosol] + H+ [cytosol]

38. Hexadecanoate transport via proton symport
   H+ [periplasm] + Hexadecanoate (n-C16:0) [periplasm] -> H+ [cytosol] + Hexadecanoate (n-C16:0) [cytosol]
   Genes: WP_028709007.1

39. Mercury transport
   Hg2+ [extracellular space] <-> Hg2+ [cytosol]

40. L histidine reversible transport via proton symport
   H+ [extracellular space] + L-Histidine [extracellular space] <-> H+ [cytosol] + L-Histidine [cytosol]
   Genes: WP_028708004.1

41. Ydroxyphenylacetate transport in via proton symporter
   H+ [extracellular space] + 4-Hydroxyphenylacetate [extracellular space] <-> H+ [cytosol] + 4-Hydroxyphenylacetate [cytosol]
   Genes: WP_036923639.1

42. Inosine transport in via proton symport
   H+ [extracellular space] + Inosine [extracellular space] -> H+ [cytosol] + Inosine [cytosol]
   Genes: WP_028708181.1

43. Potassium transport via uniport (facilitated diffusion)
   Potassium [extracellular space] -> Potassium [cytosol]
   Genes: WP_028708546.1

44. L LACt3
   L-Lactate [cytosol] + H+ [extracellular space] -> H+ [cytosol] + L-Lactate [extracellular space]
   Genes: WP_028707686.1

45. Laminoribiose transport via ABC-transporter
   ATP [cytosol] + H2O [cytosol] + Laminaribiose [extracellular space] -> ADP [cytosol] + H+ [cytosol] + Phosphate [cytosol] + Laminaribiose [cytosol]

46. L malate reversible transport via proton symport
   H+ [extracellular space] + L-Malate [extracellular space] <-> H+ [cytosol] + L-Malate [cytosol]
   Genes: WP_028708785.1

47. MALTHPabc
   ATP [cytosol] + H2O [cytosol] + Maltoheptaose [extracellular space] -> ADP [cytosol] + H+ [cytosol] + Maltoheptaose [cytosol] + Phosphate [cytosol]

48. Melibiose transport via ABC system (import)
   ATP [cytosol] + H2O [cytosol] + Melibiose [extracellular space] -> ADP [cytosol] + H+ [cytosol] + Melibiose [cytosol] + Phosphate [cytosol]

49. L-methionine transport via ABC system
   ATP [cytosol] + H2O [cytosol] + L-Methionine [extracellular space] -> ADP [cytosol] + H+ [cytosol] + L-Methionine [cytosol] + Phosphate [cytosol]
   Genes: (WP_028707626.1 and WP_028707627.1 and WP_051209564.1) or (WP_028707628.1 and WP_028709750.1 and WP_028709752.1)

50. Magnesium transport in/out via permease (no H+)
   Magnesium [extracellular space] -> Magnesium [cytosol]
   Genes: WP_051208476.1 or WP_084634805.1

51. Mannitol transport via PEP:Pyr PTS
   Phosphoenolpyruvate [cytosol] + D-Mannitol [extracellular space] -> D-Mannitol 1-phosphate [cytosol] + Pyruvate [cytosol]
   Genes: WP_028708725.1 and WP_084635142.1

52. Manganese transport in via proton symport
   H+ [extracellular space] + Mn2+ [extracellular space] -> H+ [cytosol] + Mn2+ [cytosol]
   Genes: WP_036921568.1

53. Methanesulfonate transport via ABC system
   ATP [cytosol] + H2O [cytosol] + Methanesulfonate [extracellular space] -> ADP [cytosol] + H+ [cytosol] + Methanesulfonate [cytosol] + Phosphate [cytosol]
   Genes: WP_028707659.1 and WP_028709074.1 and WP_036920865.1

54. Sodium proton antiporter (H:NA is 2)
   Sodium [cytosol] + 2 H+ [extracellular space] -> 2 H+ [cytosol] + Sodium [extracellular space]
   Genes: WP_051208326.1

55. O-antigen unit (O5) translocase
   H+ [periplasm] + Undecaprenyl diphosphate galactose-rhamnose-mannose-abequose-acetyl [cytosol] -> H+ [cytosol] + Undecaprenyl diphosphate galactose-rhamnose-mannose-abequose-acetyl [periplasm]

56. O-antigen unit (O5) translocase
   Undecaprenyl diphosphate galactose-rhamnose-mannose-abequose-acetyl [periplasm] -> Undecaprenyl diphosphate galactose-rhamnose-mannose-abequose-acetyl [extracellular space]

57. Phosphate transport via ABC system, EC 3.6.3.27
   ATP [cytosol] + H2O [cytosol] + Phosphate [extracellular space] -> ADP [cytosol] + H+ [cytosol] + 2 Phosphate [cytosol]
   Genes: WP_028708840.1 or WP_084634942.1

58. L-proline transport via ABC system
   ATP [cytosol] + H2O [cytosol] + L-Proline [extracellular space] -> ADP [cytosol] + H+ [cytosol] + Phosphate [cytosol] + L-Proline [cytosol]
   Genes: WP_028709224.1 and WP_028709225.1 and WP_084635246.1 and WP_084635247.1

59. Riboflavin transport in via proton symport
   H+ [extracellular space] + Riboflavin [extracellular space] -> H+ [cytosol] + Riboflavin [cytosol]

60. L serine reversible transport via proton symport
   H+ [extracellular space] + L-Serine [extracellular space] <-> H+ [cytosol] + L-Serine [cytosol]
   Genes: WP_084635286.1

61. SKMt2
   H+ [extracellular space] + Shikimate [extracellular space] <-> H+ [cytosol] + Shikimate [cytosol]
   Genes: WP_051209324.1

62. Sulfur diffusion
   Sulfur [extracellular space] <-> Sulfur [cytosol]
   Genes: none (spontaneous)

63. Tartrate/succinate antiporter
   Succinate [cytosol] + L-tartrate [extracellular space] <-> L-tartrate [cytosol] + Succinate [extracellular space]
   Genes: WP_036923639.1

64. Thiamine transport via ABC system
   ATP [cytosol] + H2O [cytosol] + Thiamin [extracellular space] -> ADP [cytosol] + H+ [cytosol] + Phosphate [cytosol] + Thiamin [cytosol]

65. L threonine reversible transport via proton symport
   H+ [extracellular space] + L-Threonine [extracellular space] <-> H+ [cytosol] + L-Threonine [cytosol]
   Genes: WP_051208566.1

66. Uracil transport in via proton symport
   H+ [extracellular space] + Uracil [extracellular space] -> H+ [cytosol] + Uracil [cytosol]
   Genes: WP_028709735.1

67. Xylotriose ABC transport
   ATP [cytosol] + H2O [cytosol] + Xylotriose [extracellular space] -> ADP [cytosol] + H+ [cytosol] + Phosphate [cytosol] + Xylotriose [cytosol]

68. D-xylose transport via ABC system
   ATP [cytosol] + H2O [cytosol] + D-Xylose [extracellular space] -> ADP [cytosol] + H+ [cytosol] + Phosphate [cytosol] + D-Xylose [cytosol]
   Genes: (WP_028707759.1 and WP_028707760.1 and WP_084634651.1) or (WP_028707840.1 and WP_028709664.1 and WP_051209490.1)

69. Oligo-xylan ABC transport
   ATP [cytosol] + H2O [cytosol] + Xylan (4 backbone units, 1 glcur side chain) [extracellular space] -> ADP [cytosol] + H+ [cytosol] + Phosphate [cytosol] + Xylan (4 backbone units, 1 glcur side chain) [cytosol]

70. Xylobiose ABC transport
   ATP [cytosol] + H2O [cytosol] + Xylobiose [extracellular space] -> ADP [cytosol] + H+ [cytosol] + Phosphate [cytosol] + Xylobiose [cytosol]

71. D-xylose transport in via proton symport
   H+ [extracellular space] + D-Xylose [extracellular space] -> H+ [cytosol] + D-Xylose [cytosol]
   Genes: WP_084635297.1

72. Cobalt transport via ABC system
   ATP [cytosol] + H2O [cytosol] + Co2+ [extracellular space] -> ADP [cytosol] + Co2+ [cytosol] + H+ [cytosol] + Phosphate [cytosol]
   Genes: WP_028707741.1 and WP_036921049.1 and WP_051208377.1

73. Cobalt (Co+2) transport via diffusion (extracellular to cytoplasm)
   Co2+ [cytosol] <-> Co2+ [extracellular space]
   Genes: WP_051208476.1

74. Copper transport via ABC system, EC 3.6.3.4
   ATP [cytosol] + H2O [cytosol] + Cu2+ [extracellular space] -> ADP [cytosol] + Cu2+ [cytosol] + H+ [cytosol] + Phosphate [cytosol]
   Genes: WP_051208967.1

75. Copper export via ATPase, EC 3.6.3.4
   ATP [cytosol] + Cu2+ [cytosol] + H2O [cytosol] -> ADP [cytosol] + H+ [cytosol] + Phosphate [cytosol] + Cu2+ [extracellular space]
   Genes: WP_028707684.1 or WP_036920695.1 or WP_036922468.1 or WP_051208206.1 or WP_051208967.1

76. D-ribose transport via ABC system, EC 3.6.3.17
   ATP [cytosol] + H2O [cytosol] + D-Ribose [extracellular space] -> ADP [cytosol] + H+ [cytosol] + Phosphate [cytosol] + D-Ribose [cytosol]
   Genes: (WP_028707839.1 and WP_028707840.1 and WP_028707843.1 and WP_036921128.1) or (WP_028707840.1 and WP_028707841.1 and WP_028707843.1 and WP_051209490.1)

77. D ribose transport out via ABC system
   ATP [cytosol] + H2O [cytosol] + D-Ribose [cytosol] -> ADP [cytosol] + H+ [cytosol] + Phosphate [cytosol] + D-Ribose [extracellular space]
   Genes: WP_028707839.1 and WP_028707840.1 and WP_028707843.1 and WP_036921128.1

78. Zinc transport out via antiport
   Zinc [cytosol] + H+ [extracellular space] + Potassium [extracellular space] -> H+ [cytosol] + Potassium [cytosol] + Zinc [extracellular space]
   Genes: WP_051208303.1

79. Zinc transport via ABC system, EC 3.6.3.5
   ATP [cytosol] + H2O [cytosol] + Zinc [extracellular space] -> ADP [cytosol] + H+ [cytosol] + Phosphate [cytosol] + Zinc [cytosol]